Purine nucleoside salvage in Actinomyces slackii

Class: Purine metabolism. Proteins placed by automatic annotation (unreviewed entries).

Member: purine-nucleoside phosphorylase (EC 2.4.2.1). Genes: punA_3 (NCTC11923_01270, A0A3S4SP98), punA_2 (NCTC11923_01259, A0A448KCH0)
  a purine 2'-deoxy-D-ribonucleoside + phosphate = a purine nucleobase + 2-deoxy-alpha-D-ribose 1-phosphate [RHEA:36431]
